One subsystem of AGORA2 Lactobacillus gasseri ERR2221406, a genome-scale metabolic model of Lactobacillus gasseri ERR2221406, version 2.01: 13 reactions and 16 genes.
Reactions are grouped by the subsystem they have in other AGORA2 strains.

reaction | equation | compartment | EC | gene rule | PMID
Hexosaminidase | N,N-diacetylchitobiose + H2O ⇌ 2 N-acetyl-D-glucosamine | cytoplasm | 3.2.1.52 | ERR2221406.contigs.RAST.CDS.954 or ERR2221406.contigs.RAST.CDS.1389 | -
UDP-N-Acetylglucosamine Diphosphorylase | N-Acetyl-D-glucosamine 1-phosphate + H+ + UTP → Diphosphate + UDP-N-acetyl-alpha-D-glucosamine(2-) | cytoplasm | 2.7.7.23 | ERR2221406.contigs.RAST.CDS.506 and ERR2221406.contigs.RAST.CDS.506 | -
UDP-N-acetylglucosamine 2-epimerase | UDP-N-acetyl-alpha-D-glucosamine(2-) ⇌ UDP-N-acetyl-D-mannosamine | cytoplasm | 5.1.3.14 | ERR2221406.contigs.RAST.CDS.1147 | -
beta-1,4-N-acetylmannosaminyltransferase | UDP-N-acetyl-D-mannosamine + Undecaprenyl diphospho N-acetyl-glucosamine ⇌ N-Acetyl-beta-D-mannosaminyl-1,4-N-acetyl-D- glucosaminyldiphosphoundecaprenol + H+ + UDP | cytoplasm | 2.4.1.187 | ERR2221406.contigs.RAST.CDS.56 | -
UDP-N-acetyl-D-glucosamine 2-epimerase (Hydrolysis) | H2O + UDP-N-acetyl-alpha-D-glucosamine(2-) ⇌ N-acetyl-D-mannosamine + H+ + UDP | cytoplasm | 3.2.1.183, 5.1.3.14, 5.1.3.7 | ERR2221406.contigs.RAST.CDS.1147 | -
N-Acetyl-D-Mannosamine Kinase | N-acetyl-D-mannosamine + ATP → N-acetyl-D-mannosamine 6-phosphate(2-) + ADP + H+ | cytoplasm | 2.7.1.60 | ERR2221406.contigs.RAST.CDS.492 | -
N-acetylmannosamine 6-phosphate epimerase | N-acetyl-D-mannosamine 6-phosphate(2-) ⇌ N-acetyl-D-glucosamine 6-phosphate(2-) | cytoplasm | 5.1.3.9 | ERR2221406.contigs.RAST.CDS.326 | -
N-Acetylglucosamine-6-Phosphate Deacetylase | N-acetyl-D-glucosamine 6-phosphate(2-) + H2O → Acetate + D-Glucosamine 6-phosphate | cytoplasm | 3.5.1.25 | ERR2221406.contigs.RAST.CDS.784 | -
Glucosamine-6-Phosphate Deaminase | D-Glucosamine 6-phosphate + H2O → D-Fructose 6-phosphate + Ammonium | cytoplasm | 3.5.99.6 | ERR2221406.contigs.RAST.CDS.942 | -
Glutamine-Fructose-6-Phosphate Transaminase | D-Fructose 6-phosphate + L-glutamine → D-Glucosamine 6-phosphate + L-glutamate | cytoplasm | 2.6.1.16 | ERR2221406.contigs.RAST.CDS.1167 | -
UDP-N-Acetylglucosamine 4-Epimerase | UDP-N-acetyl-alpha-D-glucosamine(2-) ⇌ UDP-N-acetyl-D-galactosamine(2-) | cytoplasm | 5.1.3.7 | ERR2221406.contigs.RAST.CDS.241 or ERR2221406.contigs.RAST.CDS.74 or ERR2221406.contigs.RAST.CDS.1842 or ERR2221406.contigs.RAST.CDS.251 | -
UDP-N-acetylglucosamine 1-carboxyvinyltransferase (EC 2.5.1.7) | Phosphoenolpyruvate + UDP-N-acetyl-alpha-D-glucosamine(2-) ⇌ phosphate + UDP-N-acetyl-3-O-(1-carboxyvinyl)-D-glucosamine | cytoplasm | 2.5.1.7 | ERR2221406.contigs.RAST.CDS.522 | -
UDPgalactopyranose mutase | UDP-D-galactose(2-) → UDP-D-galacto-1,4-furanose | cytoplasm | 5.4.99.9 | ERR2221406.contigs.RAST.CDS.1659 | -

Subsystem: Aminosugar metabolism